Menaquinone biosynthesis in Deinococcus grandis

Class: Quinol/quinone metabolism. Proteins placed by automatic annotation (unreviewed entries).

Sub-pathway: menaquinol from 1,4-dihydroxy-2-naphthoate
Step 2 of 2: demethylmenaquinone methyltransferase (EC 2.1.1.163). Genes: menG (DEIGR_103076, A0A100HLR4)
  a 2-demethylmenaquinol + S-adenosyl-L-methionine = a menaquinol + S-adenosyl-L-homocysteine + H(+) [RHEA:42640]

Not placed at a step:
Member: futalosine hydrolase (EC 3.2.2.26). Genes: mqnB (DEIGR_102485, A0A100HKK4)
  futalosine + H2O = dehypoxanthine futalosine + hypoxanthine [RHEA:25904]
Member: aminodeoxyfutalosine synthase (EC 2.5.1.120). Genes: mqnE (DEIGR_100301, A0A100HGM4)
  3-[(1-carboxyvinyl)-oxy]benzoate + S-adenosyl-L-methionine + H2O = 6-amino-6-deoxyfutalosine + hydrogencarbonate + L-methionine + H(+) [RHEA:33075]
Member: cyclic dehypoxanthinyl futalosine synthase (EC 1.21.98.1). Genes: mqnC (DEIGR_101292, A0A100HIA3)
  dehypoxanthine futalosine + S-adenosyl-L-methionine = cyclic dehypoxanthinylfutalosinate + 5'-deoxyadenosine + L-methionine + H(+) [RHEA:33083]
Member: 5,8-dihydroxy-2-naphthoate synthase (EC 4.1.99.29). Genes: mqnD (DEIGR_100998, A0A117DQE1)
  cyclic dehypoxanthinylfutalosinate = 1,4-dihydroxy-6-naphthoate + dihydroxyacetone [RHEA:33087]
Member: chorismate dehydratase (EC 4.2.1.151). Genes: mqnA (DEIGR_100299, A0A100HGT8)
  chorismate = 3-[(1-carboxyvinyl)-oxy]benzoate + H2O [RHEA:40051]
Other members. Genes: DEIGR_102780 (A0A100HL41)
